One subsystem of AGORA2 Lactobacillus amylovorus GRL1118, a genome-scale metabolic model of Lactobacillus amylovorus GRL1118, version 2.01: 150 reactions and 108 genes.
Reactions are grouped by the subsystem they have in other AGORA2 strains.

- 2-Demethylmenaquinone 8 [extracellular] + ATP [cytoplasm] + H2O [cytoplasm] → 2-Demethylmenaquinone 8 [cytoplasm] + ADP [cytoplasm] + H+ [cytoplasm] + phosphate [cytoplasm]. 2-Demethylmenaquinone 8 uptake via ABC transporter, no gene assigned.
- 4-Aminobenzoate [extracellular] + H+ [extracellular] → 4-Aminobenzoate [cytoplasm] + H+ [cytoplasm]. 4-aminobenzoic acid transport via proton symport, no gene assigned.
- Acetaldehyde [extracellular] ⇌ Acetaldehyde [cytoplasm]. Acetaldehyde Reversible Transport, no gene assigned.
- N-acetyl-D-glucosamine [extracellular] + Phosphoenolpyruvate [cytoplasm] → N-acetyl-D-glucosamine 6-phosphate(2-) [cytoplasm] + Pyruvate [cytoplasm]. N-Acetyl-D-glucosamine transport via PEP:Pyr PTS (EC 2.7.1.69), encoded by ptsP and unknown genes.
- Acetate [extracellular] ⇌ Acetate [cytoplasm]. acetate transporter, no gene assigned.
- Adenine [extracellular] + H+ [extracellular] → Adenine [cytoplasm] + H+ [cytoplasm]. adenine transport in via proton symport, no gene assigned.
- L-alanyl-L-aspartate [extracellular] + ATP [cytoplasm] + H2O [cytoplasm] → ADP [cytoplasm] + L-alanyl-L-aspartate [cytoplasm] + H+ [cytoplasm] + phosphate [cytoplasm]. L-alanyl-L-aspartate transport via ABC system, encoded by LAB52_RS01020 or LAB52_RS06625 or LAB52_RS06615 or LAB52_RS01010 or LAB52_RS01015 or LAB52_RS06630 or LAB52_RS06180 or LAB52_RS00990 or LAB52_RS06605 or LAB52_RS00995 or LAB52_RS09415 or LAB52_RS08220 or LAB52_RS06610 or LAB52_RS02740.
- L-alanyl-L-glutamine [extracellular] + ATP [cytoplasm] + H2O [cytoplasm] → ADP [cytoplasm] + L-alanyl-L-glutamine [cytoplasm] + H+ [cytoplasm] + phosphate [cytoplasm]. L-alanyl-L-glutamine transport via ABC system, encoded by LAB52_RS06625 or LAB52_RS01020 or LAB52_RS01010 or LAB52_RS06615 or LAB52_RS06630 or LAB52_RS01015 or LAB52_RS08220 or LAB52_RS06610 or LAB52_RS02740 or LAB52_RS00990 or LAB52_RS06180 or LAB52_RS06605 or LAB52_RS09415 or LAB52_RS00995.
- L-alanyl-L-glutamate [extracellular] + ATP [cytoplasm] + H2O [cytoplasm] → ADP [cytoplasm] + L-alanyl-L-glutamate [cytoplasm] + H+ [cytoplasm] + phosphate [cytoplasm]. L-alanyl-L-glutamate transport via ABC system, encoded by LAB52_RS06625 or LAB52_RS01020 or LAB52_RS01010 or LAB52_RS06615 or LAB52_RS06630 or LAB52_RS01015 or LAB52_RS02740 or LAB52_RS06610 or LAB52_RS08220 or LAB52_RS00995 or LAB52_RS09415 or LAB52_RS06605 or LAB52_RS06180 or LAB52_RS00990.
- L-alanylglycine [extracellular] + ATP [cytoplasm] + H2O [cytoplasm] → ADP [cytoplasm] + L-alanylglycine [cytoplasm] + H+ [cytoplasm] + phosphate [cytoplasm]. L-alanylglycine transport via ABC system, encoded by LAB52_RS06625 or LAB52_RS01020 or LAB52_RS06615 or LAB52_RS01010 or LAB52_RS06630 or LAB52_RS01015 or LAB52_RS02740 or LAB52_RS06610 or LAB52_RS08220 or LAB52_RS09415 or LAB52_RS00995 or LAB52_RS06605 or LAB52_RS00990 or LAB52_RS06180.
- L-alanyl-L-histidine [extracellular] + ATP [cytoplasm] + H2O [cytoplasm] → ADP [cytoplasm] + L-alanyl-L-histidine [cytoplasm] + H+ [cytoplasm] + phosphate [cytoplasm]. L-alanyl-L-histidine transport via ABC system, encoded by LAB52_RS06625 or LAB52_RS01020 or LAB52_RS01010 or LAB52_RS06615 or LAB52_RS01015 or LAB52_RS06630 or LAB52_RS06610 or LAB52_RS08220 or LAB52_RS02740 or LAB52_RS06180 or LAB52_RS00990 or LAB52_RS00995 or LAB52_RS09415 or LAB52_RS06605.
- L-alanyl-L-leucine [extracellular] + ATP [cytoplasm] + H2O [cytoplasm] → ADP [cytoplasm] + L-alanyl-L-leucine [cytoplasm] + H+ [cytoplasm] + phosphate [cytoplasm]. L-alanyl-L-leucine transport via ABC system, encoded by LAB52_RS01020 or LAB52_RS06625 or LAB52_RS01010 or LAB52_RS06615 or LAB52_RS01015 or LAB52_RS06630 or LAB52_RS06605 or LAB52_RS00995 or LAB52_RS09415 or LAB52_RS06180 or LAB52_RS00990 or LAB52_RS02740 or LAB52_RS08220 or LAB52_RS06610.
- L-alanine [extracellular] ⇌ L-alanine [cytoplasm]. Transport of Alanine via Pat4, encoded by 695562.4.445.peg or 695562.4.1850.peg.
- L-alanyl-L-threonine [extracellular] + ATP [cytoplasm] + H2O [cytoplasm] → ADP [cytoplasm] + L-alanyl-L-threonine [cytoplasm] + H+ [cytoplasm] + phosphate [cytoplasm]. L-alanyl-L-threonine transport via ABC system, encoded by LAB52_RS06625 or LAB52_RS01020 or LAB52_RS06615 or LAB52_RS01010 or LAB52_RS06630 or LAB52_RS01015 or LAB52_RS09415 or LAB52_RS00995 or LAB52_RS06605 or LAB52_RS06180 or LAB52_RS00990 or LAB52_RS02740 or LAB52_RS06610 or LAB52_RS08220.
- L-alanine [extracellular] + H+ [extracellular] → L-alanine [cytoplasm] + H+ [cytoplasm]. L-alanine transport in via proton symport, no gene assigned.
- Arbutin [extracellular] + Phosphoenolpyruvate [cytoplasm] → Arbutin 6-phosphate [cytoplasm] + Pyruvate [cytoplasm]. arbutin transport via PEP:Pyr PTS, encoded by unknown gene and LAB52_RS03715 and LAB52_RS03715 and ptsP and LAB52_RS03715.
- L-arabinose [extracellular] + ATP [cytoplasm] + H2O [cytoplasm] → ADP [cytoplasm] + L-arabinose [cytoplasm] + H+ [cytoplasm] + phosphate [cytoplasm]. L-arabinose transport via ABC system (EC 3.6.3.17), encoded by (LAB52_RS07300 and LAB52_RS07305 and LAB52_RS07295) or LAB52_RS07290.
- L-arginine [extracellular] + ATP [cytoplasm] + H2O [cytoplasm] → ADP [cytoplasm] + L-arginine [cytoplasm] + H+ [cytoplasm] + phosphate [cytoplasm]. L-arginine transport via ABC system (EC 3.6.3.21), encoded by 695562.4.137_30.peg.
- Arsenobetaine [extracellular] + H+ [extracellular] ⇌ Arsenobetaine [cytoplasm] + H+ [cytoplasm]. arsenobetaine transport in via proton symport, encoded by LAB52_RS08425.
- L-asparagine [extracellular] + H+ [extracellular] ⇌ L-asparagine [cytoplasm] + H+ [cytoplasm]. L-asparagine reversible transport via proton symport, no gene assigned.
- arsenite [extracellular] ⇌ arsenite [cytoplasm]. arsenite transport via diffusion, encoded by LAB52_RS00535.
- arsenate [extracellular] ⇌ arsenate [cytoplasm]. Arsenate transport via permease, encoded by LAB52_RS00535.
- L-aspartate [extracellular] + H+ [extracellular] ⇌ L-aspartate [cytoplasm] + H+ [cytoplasm]. L-aspartate reversible transport via proton symport, no gene assigned.
- Cholate [extracellular] + H+ [extracellular] ⇌ Cholate [cytoplasm] + H+ [cytoplasm]. Bile acid transport, cholate, no gene assigned.
- chenodeoxycholate [extracellular] + H+ [extracellular] ⇌ chenodeoxycholate [cytoplasm] + H+ [cytoplasm]. Bile acid transport, chenodeoxycholate, no gene assigned.
- ATP [cytoplasm] + Biotin [extracellular] + H2O [cytoplasm] → ADP [cytoplasm] + Biotin [cytoplasm] + H+ [cytoplasm] + phosphate [cytoplasm]. Biotin transport via ABC system, no gene assigned.
- calcium(2+) [extracellular] + H+ [cytoplasm] → calcium(2+) [cytoplasm] + H+ [extracellular]. Calcium transport via proton antiport, irreversible, no gene assigned.
- ATP [cytoplasm] + Cadmium [cytoplasm] + H2O [cytoplasm] → ADP [cytoplasm] + Cadmium [extracellular] + H+ [cytoplasm] + phosphate [cytoplasm]. cadmium transport out via ABC system (EC 3.6.3.3, 3.6.3.46), encoded by LAB52_RS06170 or LAB52_RS09805 or LAB52_RS09440.
- Cadmium [cytoplasm] + H+ [extracellular] + potassium [extracellular] ⇌ Cadmium [extracellular] + H+ [cytoplasm] + potassium [cytoplasm]. cadmium transport out via antiport, reversible, encoded by LAB52_RS01635.
- potassium [extracellular] ⇌ potassium [cytoplasm]. potassium transport via uniport reversible (facilitated diffusion), no gene assigned.
- H+ [extracellular] + potassium [cytoplasm] → H+ [cytoplasm] + potassium [extracellular]. potassium proton antiporter irreversible, encoded by LAB52_RS05050 or LAB52_RS05045.
- H+ [extracellular] + potassium [extracellular] + Zinc [cytoplasm] ⇌ H+ [cytoplasm] + potassium [cytoplasm] + Zinc [extracellular]. Zinc transport out via antiport, encoded by LAB52_RS01635.
- ATP [cytoplasm] + H2O [cytoplasm] + Zinc [extracellular] → ADP [cytoplasm] + H+ [cytoplasm] + phosphate [cytoplasm] + Zinc [cytoplasm]. zinc transport via ABC system (EC 3.6.3.5), encoded by LAB52_RS08685 and (LAB52_RS08695 or LAB52_RS07985) and LAB52_RS08690.
- cellobiose [extracellular] + Phosphoenolpyruvate [cytoplasm] → 6-Phospho-beta-D-glucosyl-(1,4)-D-glucose [cytoplasm] + Pyruvate [cytoplasm]. cellobiose transport via PEPPyr PTS, encoded by ((LAB52_RS03185 or LAB52_RS01145 or LAB52_RS09885 or LAB52_RS07335 or LAB52_RS04505 or celB or LAB52_RS09205) and unknown gene) or LAB52_RS04450.
- ATP [cytoplasm] + L-cysteinylglycine [extracellular] + H2O [cytoplasm] → ADP [cytoplasm] + L-cysteinylglycine [cytoplasm] + H+ [cytoplasm] + phosphate [cytoplasm]. L-cysteinylglycine transport via ABC system, encoded by LAB52_RS06625 or LAB52_RS01020 or LAB52_RS06615 or LAB52_RS01010 or LAB52_RS01015 or LAB52_RS06630 or LAB52_RS02740 or LAB52_RS06610 or LAB52_RS08220 or LAB52_RS00995 or LAB52_RS09415 or LAB52_RS06605 or LAB52_RS00990 or LAB52_RS06180.
- CO2 [extracellular] ⇌ CO2 [cytoplasm]. CO2 Transporter via Diffusion, no gene assigned.
- Co2+ [cytoplasm] ⇌ Co2+ [extracellular]. cobalt transport in/out via permease (no H+), encoded by LAB52_RS08090.
- L-cysteine [extracellular] + H+ [extracellular] ⇌ L-cysteine [cytoplasm] + H+ [cytoplasm]. L-cysteine reversible transport via proton symport, no gene assigned.
- D-alanine [extracellular] + H+ [extracellular] ⇌ D-alanine [cytoplasm] + H+ [cytoplasm]. D-Alanine Transport via Proton Symport, encoded by LAB52_RS09180 or LAB52_RS02395 or ((LAB52_RS02395 or LAB52_RS09180) and unknown gene).
- deoxycholic acid [cytoplasm] + H+ [cytoplasm] ⇌ deoxycholic acid [extracellular] + H+ [extracellular]. Deoxycholate exporter, no gene assigned.
- ATP [cytoplasm] + Dextrin [extracellular] + H2O [cytoplasm] → ADP [cytoplasm] + Dextrin [cytoplasm] + H+ [cytoplasm] + phosphate [cytoplasm]. Dextrin uptake via ABC transporter, no gene assigned.
- H+ [extracellular] + D-serine [extracellular] ⇌ H+ [cytoplasm] + D-serine [cytoplasm]. d_Serine transport via proton symport, encoded by LAB52_RS09180 or LAB52_RS02395.
- H+ [extracellular] + D-lactate [extracellular] ⇌ H+ [cytoplasm] + D-lactate [cytoplasm]. D-Lactate Transport via Proton Symport, no gene assigned.
- Ethanol [extracellular] + H+ [extracellular] ⇌ Ethanol [cytoplasm] + H+ [cytoplasm]. ethanol reversible transport via proton symport, no gene assigned.
- ATP [cytoplasm] + Fe3+ [extracellular] + H2O [cytoplasm] → ADP [cytoplasm] + Fe3+ [cytoplasm] + H+ [cytoplasm] + phosphate [cytoplasm]. iron (III) transport via ABC system (EC 3.6.3.30), no gene assigned.
- ATP [cytoplasm] + Folate [cytoplasm] + H2O [cytoplasm] → ADP [cytoplasm] + Folate [extracellular] + H+ [cytoplasm] + phosphate [cytoplasm]. Folate Transport by ABCa11, encoded by 695562.4.314_27.peg or 695562.4.315_27.peg or 695562.4.316_26.peg or 695562.4.375_25.peg.
- Folate [cytoplasm] → Folate [extracellular]. Folate secretion, no gene assigned.
- Formate [extracellular] ⇌ Formate [cytoplasm]. formate transport via diffusion, no gene assigned.
- D-Fructose [extracellular] + Phosphoenolpyruvate [cytoplasm] → D-Fructose 1-phosphate [cytoplasm] + Pyruvate [cytoplasm]. D-fructose transport via PEP:Pyr PTS, encoded by LAB52_RS08715 and LAB52_RS08715 and ptsP and unknown gene and LAB52_RS08715.
- galactitol [extracellular] + Phosphoenolpyruvate [cytoplasm] → Galactitol 1-phosphate [cytoplasm] + Pyruvate [cytoplasm]. Galactitol transport via PEP:Pyr PTS, encoded by unknown genes and ptsP.
- ATP [cytoplasm] + D-Galactose [extracellular] + H2O [cytoplasm] → ADP [cytoplasm] + D-Galactose [cytoplasm] + H+ [cytoplasm] + phosphate [cytoplasm]. D-galactose transport via ABC system (EC 3.6.3.17), no gene assigned.
- D-Galactose [extracellular] ⇌ D-Galactose [cytoplasm]. Galactose Transport (Uniport), no gene assigned.
- D-Glucosamine [extracellular] + Phosphoenolpyruvate [cytoplasm] → D-Glucosamine 6-phosphate [cytoplasm] + Pyruvate [cytoplasm]. D-glucosamine transport via PEP:Pyr PTS, encoded by ptsP and unknown gene.
- ATP [cytoplasm] + D-glucose [extracellular] + H2O [cytoplasm] → ADP [cytoplasm] + D-glucose [cytoplasm] + H+ [cytoplasm] + phosphate [cytoplasm]. D-glucose transport via ABC system (EC 3.6.3.17), encoded by (LAB52_RS07300 and LAB52_RS07305 and LAB52_RS07295) or LAB52_RS07290.
- D-glucose [extracellular] + Phosphoenolpyruvate [cytoplasm] → D-Glucose 6-phosphate [cytoplasm] + Pyruvate [cytoplasm]. D-glucose transport via PEP:Pyr PTS, encoded by unknown genes and ptsP and unknown gene) or (LAB52_RS08415 and LAB52_RS08415).
- L-glutamate [extracellular] + H+ [extracellular] ⇌ L-glutamate [cytoplasm] + H+ [cytoplasm]. L-glutamate transport via proton symport, reversible, no gene assigned.
- ATP [cytoplasm] + Glycyl-L-asparagine [extracellular] + H2O [cytoplasm] → ADP [cytoplasm] + Glycyl-L-asparagine [cytoplasm] + H+ [cytoplasm] + phosphate [cytoplasm]. Glycyl-L-asparagine transport via ABC system, encoded by LAB52_RS01020 or LAB52_RS06625 or LAB52_RS01010 or LAB52_RS06615 or LAB52_RS06630 or LAB52_RS01015 or LAB52_RS02740 or LAB52_RS08220 or LAB52_RS06610 or LAB52_RS06605 or LAB52_RS09415 or LAB52_RS00995 or LAB52_RS06180 or LAB52_RS00990.
- ATP [cytoplasm] + Glycyl-L-aspartate [extracellular] + H2O [cytoplasm] → ADP [cytoplasm] + Glycyl-L-aspartate [cytoplasm] + H+ [cytoplasm] + phosphate [cytoplasm]. Glycyl-L-aspartate transport via ABC system, encoded by LAB52_RS06625 or LAB52_RS01020 or LAB52_RS06615 or LAB52_RS01010 or LAB52_RS01015 or LAB52_RS06630 or LAB52_RS06180 or LAB52_RS00990 or LAB52_RS06605 or LAB52_RS09415 or LAB52_RS00995 or LAB52_RS08220 or LAB52_RS06610 or LAB52_RS02740.
- glycine betaine [extracellular] + H+ [extracellular] ⇌ glycine betaine [cytoplasm] + H+ [cytoplasm]. Glycine betaine transport via proton symport, reversible, encoded by LAB52_RS08425.
- ATP [cytoplasm] + Glycerol 3-phosphate [extracellular] + H2O [cytoplasm] → ADP [cytoplasm] + Glycerol 3-phosphate [cytoplasm] + H+ [cytoplasm] + phosphate [cytoplasm]. sn-Glycerol 3-phosphate transport via ABC system (EC 3.6.3.20), encoded by LAB52_RS08115 or LAB52_RS03065 or LAB52_RS08095 or LAB52_RS08105.
- ATP [cytoplasm] + Gly-Cys [extracellular] + H2O [cytoplasm] → ADP [cytoplasm] + Gly-Cys [cytoplasm] + H+ [cytoplasm] + phosphate [cytoplasm]. Gly-Cys ABC transporter, encoded by LAB52_RS01020 or LAB52_RS06625 or LAB52_RS06615 or LAB52_RS01010 or LAB52_RS01015 or LAB52_RS06630 or LAB52_RS08220 or LAB52_RS06610 or LAB52_RS02740 or LAB52_RS00990 or LAB52_RS06180 or LAB52_RS06605 or LAB52_RS09415 or LAB52_RS00995.
- Glycerol [cytoplasm] ⇌ Glycerol [extracellular]. Glycerol Transport via Channel, encoded by LAB52_RS07855 or LAB52_RS02465.
- ATP [cytoplasm] + Glycyl-L-glutamine [extracellular] + H2O [cytoplasm] → ADP [cytoplasm] + Glycyl-L-glutamine [cytoplasm] + H+ [cytoplasm] + phosphate [cytoplasm]. Glycyl-L-glutamine transport via ABC system, encoded by LAB52_RS01020 or LAB52_RS06625 or LAB52_RS01010 or LAB52_RS06615 or LAB52_RS01015 or LAB52_RS06630 or LAB52_RS00990 or LAB52_RS06180 or LAB52_RS06605 or LAB52_RS00995 or LAB52_RS09415 or LAB52_RS08220 or LAB52_RS06610 or LAB52_RS02740.
- ATP [cytoplasm] + Glycyl-L-glutamate [extracellular] + H2O [cytoplasm] → ADP [cytoplasm] + Glycyl-L-glutamate [cytoplasm] + H+ [cytoplasm] + phosphate [cytoplasm]. Glycyl-L-glutamate transport via ABC system, encoded by LAB52_RS01020 or LAB52_RS06625 or LAB52_RS06615 or LAB52_RS01010 or LAB52_RS01015 or LAB52_RS06630 or LAB52_RS06605 or LAB52_RS00995 or LAB52_RS09415 or LAB52_RS00990 or LAB52_RS06180 or LAB52_RS02740 or LAB52_RS08220 or LAB52_RS06610.
- Glycylleucine [extracellular] + H+ [extracellular] → Glycylleucine [cytoplasm] + H+ [cytoplasm]. Transport of Glycylleucine by the Apical Pept1 Amino Acid Transporters, encoded by LAB52_RS01020 or LAB52_RS06625 or LAB52_RS01010 or LAB52_RS06615 or LAB52_RS01015 or LAB52_RS06630 or LAB52_RS06610 or LAB52_RS08220 or LAB52_RS02740 or LAB52_RS06180 or LAB52_RS00990 or LAB52_RS09415 or LAB52_RS00995 or LAB52_RS06605.
- ATP [cytoplasm] + Glycyl-L-methionine [extracellular] + H2O [cytoplasm] → ADP [cytoplasm] + Glycyl-L-methionine [cytoplasm] + H+ [cytoplasm] + phosphate [cytoplasm]. Glycyl-L-methionine transport via ABC system, encoded by LAB52_RS01020 or LAB52_RS06625 or LAB52_RS01010 or LAB52_RS06615 or LAB52_RS06630 or LAB52_RS01015 or LAB52_RS06605 or LAB52_RS00995 or LAB52_RS09415 or LAB52_RS06180 or LAB52_RS00990 or LAB52_RS02740 or LAB52_RS08220 or LAB52_RS06610.
- ATP [cytoplasm] + Glycylphenylalanine [extracellular] + H2O [cytoplasm] → ADP [cytoplasm] + Glycylphenylalanine [cytoplasm] + H+ [cytoplasm] + phosphate [cytoplasm]. Glycyl-L-phenylalanine transport via ABC system, encoded by LAB52_RS06625 or LAB52_RS01020 or LAB52_RS01010 or LAB52_RS06615 or LAB52_RS01015 or LAB52_RS06630 or LAB52_RS02740 or LAB52_RS08220 or LAB52_RS06610 or LAB52_RS06605 or LAB52_RS00995 or LAB52_RS09415 or LAB52_RS06180 or LAB52_RS00990.
- ATP [cytoplasm] + Glycylproline [extracellular] + H2O [cytoplasm] → ADP [cytoplasm] + Glycylproline [cytoplasm] + H+ [cytoplasm] + phosphate [cytoplasm]. Glycyl-L-proline transport via ABC system, encoded by LAB52_RS06625 or LAB52_RS01020 or LAB52_RS06615 or LAB52_RS01010 or LAB52_RS01015 or LAB52_RS06630 or LAB52_RS06180 or LAB52_RS00990 or LAB52_RS06605 or LAB52_RS00995 or LAB52_RS09415 or LAB52_RS08220 or LAB52_RS06610 or LAB52_RS02740.
- ATP [cytoplasm] + Glycyl-L-tyrosine [extracellular] + H2O [cytoplasm] → ADP [cytoplasm] + Glycyl-L-tyrosine [cytoplasm] + H+ [cytoplasm] + phosphate [cytoplasm]. Glycyl-L-tyrosine transport via ABC system, encoded by LAB52_RS06625 or LAB52_RS01020 or LAB52_RS06615 or LAB52_RS01010 or LAB52_RS06630 or LAB52_RS01015 or LAB52_RS09415 or LAB52_RS00995 or LAB52_RS06605 or LAB52_RS00990 or LAB52_RS06180 or LAB52_RS02740 or LAB52_RS06610 or LAB52_RS08220.
- Glycine [extracellular] + H+ [extracellular] ⇌ Glycine [cytoplasm] + H+ [cytoplasm]. Glycine Reversible Transport via Proton Symport, encoded by 695562.4.1850_7.peg or 695562.4.445_7.peg.
- Guanine [extracellular] + H+ [extracellular] → Guanine [cytoplasm] + H+ [cytoplasm]. guanine transport in via proton symport, no gene assigned.
- H2O [extracellular] ⇌ H2O [cytoplasm]. H2O Transport via Diffusion, no gene assigned.
- ATP [cytoplasm] + H2O [cytoplasm] + Protoheme [extracellular] → ADP [cytoplasm] + H+ [cytoplasm] + Protoheme [cytoplasm] + phosphate [cytoplasm]. Heme transport via ABC system (EC 3.6.3.41), no gene assigned.
- ATP [cytoplasm] + H2O [cytoplasm] + Hg2+ [cytoplasm] → ADP [cytoplasm] + H+ [cytoplasm] + Hg2+ [extracellular] + phosphate [cytoplasm]. Mercury (Hg+2) ABC transporter, encoded by LAB52_RS09805 or LAB52_RS06170 or LAB52_RS09440.
- L-histidine [cytoplasm] ⇌ L-histidine [extracellular]. Transport of L-Histidine by Y+ Transporter, encoded by 695562.4.1849_16.peg or 695562.4.887_16.peg.
- 4-Amino-5-hydroxymethyl-2-methylpyrimidine [extracellular] + ATP [cytoplasm] + H2O [cytoplasm] → 4-Amino-5-hydroxymethyl-2-methylpyrimidine [cytoplasm] + ADP [cytoplasm] + H+ [cytoplasm] + phosphate [cytoplasm]. Hydroxymethylpyrimidine transport via ABC, encoded by 695562.4.101_28.peg or 695562.4.102_29.peg or 695562.4.571_26.peg.
- Hypoxanthine [extracellular] ⇌ Hypoxanthine [cytoplasm]. Hypoxanthine Transport, encoded by LAB52_RS09405 or LAB52_RS09410 or LAB52_RS09395.
- H+ [extracellular] + L-isoleucine [extracellular] ⇌ H+ [cytoplasm] + L-isoleucine [cytoplasm]. L-isoleucine reversible transport via proton symport, encoded by brnQ or brnQ.
- L-isoleucine [extracellular] + Sodium [extracellular] → L-isoleucine [cytoplasm] + Sodium [cytoplasm]. Transport of L-Isoleucine  via Sodium Symport, encoded by 695562.4.1114_27.peg or 695562.4.1245_27.peg.
- H+ [extracellular] + Lactulose [extracellular] ⇌ H+ [cytoplasm] + Lactulose [cytoplasm]. Lactulose transport via proton symport, no gene assigned.
- lithocholate [cytoplasm] + H+ [cytoplasm] ⇌ lithocholate [extracellular] + H+ [extracellular]. Lithocholate exporter, no gene assigned.
- H+ [extracellular] + L-leucine [extracellular] ⇌ H+ [cytoplasm] + L-leucine [cytoplasm]. L-leucine reversible transport via proton symport, encoded by brnQ or brnQ.
- L-leucine [extracellular] + Sodium [extracellular] → L-leucine [cytoplasm] + Sodium [cytoplasm]. Transport of L-Leucine via Sodium Symport, encoded by 695562.4.1114_27.peg or 695562.4.1245_27.peg.
- H+ [extracellular] + L-lysine [extracellular] ⇌ H+ [cytoplasm] + L-lysine [cytoplasm]. L-lysine reversible transport via proton symport, encoded by 695562.4.118_25.peg or 695562.4.119_23_24.peg or 695562.4.119_23_24.peg.
- H+ [extracellular] + L-lactate [extracellular] ⇌ H+ [cytoplasm] + L-lactate [cytoplasm]. L-Lactate Reversible Transport via Proton Symport, encoded by LAB52_RS08665.
- ATP [cytoplasm] + H2O [cytoplasm] + Maltohexaose [extracellular] → ADP [cytoplasm] + H+ [cytoplasm] + Maltohexaose [cytoplasm] + phosphate [cytoplasm]. maltohexaose transport via ABC system, encoded by LAB52_RS09000 or LAB52_RS08995 or LAB52_RS09010 or LAB52_RS09005.
- ATP [cytoplasm] + H2O [cytoplasm] + maltotriose [extracellular] → ADP [cytoplasm] + H+ [cytoplasm] + maltotriose [cytoplasm] + phosphate [cytoplasm]. Maltotriose transport via ABC system (EC 3.6.3), encoded by LAB52_RS09005 and LAB52_RS09000 and LAB52_RS09010 and LAB52_RS08995.
- ATP [cytoplasm] + H2O [cytoplasm] + Maltose [extracellular] → ADP [cytoplasm] + H+ [cytoplasm] + Maltose [cytoplasm] + phosphate [cytoplasm]. maltose transport via ABC system (EC 3.6.3.19), encoded by LAB52_RS09010 or (LAB52_RS07305 and LAB52_RS07295 and LAB52_RS07300) or LAB52_RS07290 or (LAB52_RS09005 and LAB52_RS09000 and LAB52_RS08995).
- Maltose [extracellular] + Phosphoenolpyruvate [cytoplasm] → Maltose 6-phosphate [cytoplasm] + Pyruvate [cytoplasm]. maltose transport via PEP:Pyr PTS, encoded by LAB52_RS08415 and LAB52_RS08415 and ptsP and unknown gene.
- ATP [cytoplasm] + H2O [cytoplasm] + mannotriose (beta-1,4) [extracellular] → ADP [cytoplasm] + H+ [cytoplasm] + mannotriose (beta-1,4) [cytoplasm] + phosphate [cytoplasm]. mannotriose transport via ABC transporter, no gene assigned.
- ATP [cytoplasm] + H2O [cytoplasm] + D-Mannose [extracellular] → ADP [cytoplasm] + H+ [cytoplasm] + D-Mannose [cytoplasm] + phosphate [cytoplasm]. mannose transport via ABC transporter, no gene assigned.
- D-Mannose [extracellular] + Phosphoenolpyruvate [cytoplasm] → D-Mannose 6-phosphate [cytoplasm] + Pyruvate [cytoplasm]. D-mannose transport via PEP:Pyr PTS, encoded by LAB52_RS02375 or (LAB52_RS02365 and (LAB52_RS02370 or LAB52_RS02930) and LAB52_RS02365 and ptsP and unknown gene).
- ATP [cytoplasm] + H2O [cytoplasm] + L-methionyl-L-alanine [extracellular] → ADP [cytoplasm] + H+ [cytoplasm] + L-methionyl-L-alanine [cytoplasm] + phosphate [cytoplasm]. L-methionyl-L-alanine transport via ABC system, encoded by LAB52_RS06625 or LAB52_RS01020 or LAB52_RS01010 or LAB52_RS06615 or LAB52_RS06630 or LAB52_RS01015 or LAB52_RS00995 or LAB52_RS09415 or LAB52_RS06605 or LAB52_RS00990 or LAB52_RS06180 or LAB52_RS02740 or LAB52_RS06610 or LAB52_RS08220.
- ATP [cytoplasm] + H2O [cytoplasm] + D-Methionine [extracellular] → ADP [cytoplasm] + H+ [cytoplasm] + D-Methionine [cytoplasm] + phosphate [cytoplasm]. D-methionine transport via ABC system, encoded by unknown gene and LAB52_RS04590 and LAB52_RS04580.
- ATP [cytoplasm] + H2O [cytoplasm] + L-Methionine Sulfoxide [extracellular] → ADP [cytoplasm] + H+ [cytoplasm] + L-Methionine Sulfoxide [cytoplasm] + phosphate [cytoplasm]. L-methionine S-oxide transport via ABC system, encoded by unknown gene and LAB52_RS04580 and LAB52_RS04590.
- ATP [cytoplasm] + H2O [cytoplasm] + L-methionine-R-sulfoxide [extracellular] → ADP [cytoplasm] + H+ [cytoplasm] + L-methionine-R-sulfoxide [cytoplasm] + phosphate [cytoplasm]. L-methionine R-oxide transport via ABC system, encoded by unknown gene and LAB52_RS04590 and LAB52_RS04580.
- ATP [cytoplasm] + H2O [cytoplasm] + L-methionine [extracellular] → ADP [cytoplasm] + H+ [cytoplasm] + L-methionine [cytoplasm] + phosphate [cytoplasm]. L-methionine transport via ABC system, encoded by 695562.4.892_25.peg or 695562.4.893_23.peg or 695562.4.894_24.peg or 695562.4.910_28.peg or 695562.4.911_27.peg or 695562.4.912_26.peg.
- Menaquinone 7 [extracellular] → Menaquinone 7 [cytoplasm]. Menaquinone secretion (menaquinone 7), no gene assigned.
- Menaquinone 8 [cytoplasm] ⇌ Menaquinone 8 [extracellular]. Menaquinone Secretion/ Uptake (Menaquinone 8), no gene assigned.
- D-Mannitol [extracellular] + Phosphoenolpyruvate [cytoplasm] → D-Mannitol 1-phosphate [cytoplasm] + Pyruvate [cytoplasm]. mannitol transport via PEP:Pyr PTS, encoded by unknown genes and ptsP.
- H+ [extracellular] + Mn2+ [extracellular] → H+ [cytoplasm] + Mn2+ [cytoplasm]. manganese transport in via proton symport, no gene assigned.
- 5-Methyltetrahydrofolate [cytoplasm] → 5-Methyltetrahydrofolate [extracellular]. Transport of Thf, Extracellular, no gene assigned.
- H+ [cytoplasm] + Nicotinate [cytoplasm] ⇌ H+ [extracellular] + Nicotinate [extracellular]. Nicotinic acid transport by proton symport reversible, no gene assigned.
- H+ [extracellular] + Sodium [cytoplasm] ⇌ H+ [cytoplasm] + Sodium [extracellular]. Sodium Proton Antiporter (H:Na Is 1:1), encoded by LAB52_RS09310 or LAB52_RS00905 or (nhaC and (LAB52_RS00905 or LAB52_RS09310)).
- Ammonium [extracellular] ⇌ Ammonium [cytoplasm]. Transport of Ammonium ion (EC 3.2.1.18), no gene assigned.
- O2 [extracellular] → O2 [cytoplasm]. O2 transport in via diffusion, no gene assigned.
- H+ [extracellular] + octadecanoate (n-C18:0) [extracellular] → H+ [cytoplasm] + octadecanoate (n-C18:0) [cytoplasm]. Octadecanoate transport via proton symport, no gene assigned.
- H+ [extracellular] + Orotate [extracellular] → H+ [cytoplasm] + Orotate [cytoplasm]. Orotate Transporter, no gene assigned.
- ATP [cytoplasm] + H2O [cytoplasm] + Lead [cytoplasm] → ADP [cytoplasm] + H+ [cytoplasm] + Lead [extracellular] + phosphate [cytoplasm]. Lead (Pb+2) ABC transporter, encoded by LAB52_RS09440 or LAB52_RS06170 or LAB52_RS09805.
- H+ [extracellular] + L-phenylalanine [extracellular] ⇌ H+ [cytoplasm] + L-phenylalanine [cytoplasm]. L-phenylalanine reversible transport via proton symport, no gene assigned.
- ATP [cytoplasm] + H2O [cytoplasm] + phosphate [extracellular] → ADP [cytoplasm] + H+ [cytoplasm] + 2 phosphate [cytoplasm]. phosphate transport via ABC system (EC 3.6.3.27), encoded by pstC and pstA and LAB52_RS01745 and (pstB or pstB).
- ATP [cytoplasm] + H2O [cytoplasm] + (R)-Pantothenate [extracellular] → ADP [cytoplasm] + H+ [cytoplasm] + phosphate [cytoplasm] + (R)-Pantothenate [cytoplasm]. Pantothenate transport via ECF transporter, encoded by 695562.4.1886.peg.
- H+ [extracellular] + L-proline [extracellular] ⇌ H+ [cytoplasm] + L-proline [cytoplasm]. L-Proline Reversible Transport via Proton Symport, no gene assigned.
- Pyridoxamine [extracellular] ⇌ Pyridoxamine [cytoplasm]. Transport of Pyridoxamine via Diffusion, no gene assigned.
- ATP [cytoplasm] + H2O [cytoplasm] + Pyridoxine [extracellular] → ADP [cytoplasm] + H+ [cytoplasm] + phosphate [cytoplasm] + Pyridoxine [cytoplasm]. Pyridoxine transport via ECF transporter, encoded by 695562.4.1000_17.peg.
- Pyridoxal [extracellular] ⇌ Pyridoxal [cytoplasm]. Transport of Pyridoxal, no gene assigned.
- ATP [cytoplasm] + H2O [cytoplasm] + Ubiquinone-8 [extracellular] → ADP [cytoplasm] + H+ [cytoplasm] + phosphate [cytoplasm] + Ubiquinone-8 [cytoplasm]. Ubiquinone-8 uptake via ABC transporter, no gene assigned.
- H+ [extracellular] + Riboflavin [extracellular] ⇌ H+ [cytoplasm] + Riboflavin [cytoplasm]. riboflavin transport in via proton symport reversible, encoded by LAB52_RS04875.
- ATP [cytoplasm] + H2O [cytoplasm] + Riboflavin [extracellular] → ADP [cytoplasm] + H+ [cytoplasm] + phosphate [cytoplasm] + Riboflavin [cytoplasm]. Riboflavin Transport (ATP Dependent), encoded by 695562.4.956.peg.
- Phosphoenolpyruvate [cytoplasm] + Salicin [extracellular] → Pyruvate [cytoplasm] + Salicin 6-phosphate [cytoplasm]. salicin transport via PEP:Pyr PTS, encoded by LAB52_RS03715 and LAB52_RS03715 and unknown gene and LAB52_RS03715 and ptsP.
- Phosphoenolpyruvate [cytoplasm] + D-glucitol [extracellular] → Pyruvate [cytoplasm] + D-Sorbitol 6-phosphate [cytoplasm]. D sorbitol transport via PEPPyr PTS, encoded by ptsP and unknown genes.
- H+ [extracellular] + L-serine [extracellular] ⇌ H+ [cytoplasm] + L-serine [cytoplasm]. L-serine reversible transport via proton symport, encoded by LAB52_RS09180 or LAB52_RS02395.
- ATP [cytoplasm] + H2O [cytoplasm] + Siroheme [extracellular] → ADP [cytoplasm] + H+ [cytoplasm] + phosphate [cytoplasm] + Siroheme [cytoplasm]. Siroheme transport via ABC system, no gene assigned.
- H+ [extracellular] + sulfate [extracellular] ⇌ H+ [cytoplasm] + sulfate [cytoplasm]. sulfate transport in via proton symport, no gene assigned.
- ATP [cytoplasm] + H2O [cytoplasm] + Spermidine [extracellular] → ADP [cytoplasm] + H+ [cytoplasm] + phosphate [cytoplasm] + Spermidine [cytoplasm]. spermidine transport via ABC system (EC 3.6.3.31), encoded by LAB52_RS03655 and LAB52_RS03660 and unknown genes and LAB52_RS03645 and LAB52_RS03650.
- ATP [cytoplasm] + H2O [cytoplasm] + Stachyose [extracellular] → ADP [cytoplasm] + H+ [cytoplasm] + phosphate [cytoplasm] + Stachyose [cytoplasm]. stachyose transport via ABC system (import), no gene assigned.
- H+ [extracellular] + Succinate [extracellular] ⇌ H+ [cytoplasm] + Succinate [cytoplasm]. succinate transport via proton symport, no gene assigned.
- Phosphoenolpyruvate [cytoplasm] + Sucrose [extracellular] → Pyruvate [cytoplasm] + Sucrose 6-phosphate [cytoplasm]. sucrose transport via PEP:Pyr PTS (EC 2.7.1.69), encoded by LAB52_RS01920 and ptsP and LAB52_RS01920 and unknown gene.
- 5,6,7,8-Tetrahydrofolate [cytoplasm] → 5,6,7,8-Tetrahydrofolate [extracellular]. Tetrahydrofolate secretion, no gene assigned.
- H+ [extracellular] + L-threonine [extracellular] ⇌ H+ [cytoplasm] + L-threonine [cytoplasm]. L-threonine reversible transport via proton symport, no gene assigned.
- Phosphoenolpyruvate [cytoplasm] + Trehalose [extracellular] → Pyruvate [cytoplasm] + alpha,alpha-Trehalose 6-phosphate [cytoplasm]. trehalose transport via PEP:Pyr PTS (EC 2.7.1.69), encoded by unknown gene and ptsP and unknown genes.
- H+ [extracellular] + L-tryptophan [extracellular] ⇌ H+ [cytoplasm] + L-tryptophan [cytoplasm]. L-tryptophan reversible transport via proton symport, no gene assigned.
- H+ [extracellular] + L-tyrosine [extracellular] ⇌ H+ [cytoplasm] + L-tyrosine [cytoplasm]. L-tyrosine reversible transport via proton symport, no gene assigned.
- H+ [extracellular] + uracil [extracellular] → H+ [cytoplasm] + uracil [cytoplasm]. uracil transport in via proton symport, encoded by LAB52_RS02955.
- H+ [extracellular] + L-valine [extracellular] ⇌ H+ [cytoplasm] + L-valine [cytoplasm]. L-valine reversible transport via proton symport, encoded by brnQ or brnQ.
- Sodium [extracellular] + L-valine [extracellular] → Sodium [cytoplasm] + L-valine [cytoplasm]. L-Valine Transport in via Sodium Symport, encoded by 695562.4.1114_27.peg or 695562.4.1245_27.peg.
- H+ [extracellular] + Xanthine [extracellular] ⇌ H+ [cytoplasm] + Xanthine [cytoplasm]. xanthine transport in via proton symport, encoded by 695562.4.242.peg.
- Chloride [extracellular] ⇌ Chloride [cytoplasm]. Major Facilitator(MFS) TCDB:2.A.1.14.6, no gene assigned.
- 7-Aminoclonazepam [extracellular] ⇌ 7-Aminoclonazepam [cytoplasm]. 7-Aminoclonazepam transport, reversible, hypothetical reaction, no gene assigned.
- 7-Amino Nitrozepam [extracellular] ⇌ 7-Amino Nitrozepam [cytoplasm]. 7-Amino Nitrozepam transport, reversible, hypothetical reaction, no gene assigned.
- Chloramphenicol [extracellular] ⇌ Chloramphenicol [cytoplasm]. Chloramphenicol transport, reversible, hypothetical reaction, no gene assigned.
- Clonazepam [extracellular] ⇌ Clonazepam [cytoplasm]. Clonazepam transport, reversible, hypothetical reaction, no gene assigned.
- Nitrosochloramphenicol [extracellular] ⇌ Nitrosochloramphenicol [cytoplasm]. Nitrosochloramphenicol transport, reversible, hypothetical reaction, no gene assigned.
- Nitrazepam, Benzalin, Neozepam [extracellular] ⇌ Nitrazepam, Benzalin, Neozepam [cytoplasm]. Nitrazepam transport, reversible, hypothetical reaction, no gene assigned.
- ATP [cytoplasm] + Cu2+ [extracellular] + H2O [cytoplasm] → ADP [cytoplasm] + Cu2+ [cytoplasm] + H+ [cytoplasm] + phosphate [cytoplasm]. Copper transport via ABC system (EC 3.6.3.4), encoded by LAB52_RS09440 or LAB52_RS09805 or LAB52_RS09805 or LAB52_RS06170.
- ATP [cytoplasm] + Cu2+ [cytoplasm] + H2O [cytoplasm] → ADP [cytoplasm] + Cu2+ [extracellular] + H+ [cytoplasm] + phosphate [cytoplasm]. Copper export via ATPase (EC 3.6.3, 3.6.3.4), encoded by LAB52_RS09440 or LAB52_RS09805 or LAB52_RS09805 or LAB52_RS06170.
- ATP [cytoplasm] + H2O [cytoplasm] + magnesium [extracellular] → ADP [cytoplasm] + H+ [cytoplasm] + magnesium [cytoplasm] + phosphate [cytoplasm]. magnesium transport via ABC system (EC 3.6.3.2), no gene assigned.
- magnesium [cytoplasm] ⇌ magnesium [extracellular]. magnesium transport in/out via permease (no H+), encoded by LAB52_RS08090.
- ATP [cytoplasm] + H2O [cytoplasm] + Putrescine [extracellular] → ADP [cytoplasm] + H+ [cytoplasm] + phosphate [cytoplasm] + Putrescine [cytoplasm]. Putrescine-ABC transport (EC 3.6.3.31), encoded by LAB52_RS03650 and unknown gene and LAB52_RS03645 and unknown genes and LAB52_RS03660 and LAB52_RS03655.
- Putrescine [cytoplasm] → Putrescine [extracellular]. putrescine excretion (cytosol to extracellular), no gene assigned.

Genes: ptsP, LAB52_RS01020, LAB52_RS06625, LAB52_RS06615, LAB52_RS01010, LAB52_RS01015, LAB52_RS06630, LAB52_RS06180, LAB52_RS00990, LAB52_RS06605, LAB52_RS00995, LAB52_RS09415, LAB52_RS08220, LAB52_RS06610, LAB52_RS02740, 695562.4.445.peg, 695562.4.1850.peg, LAB52_RS03715, LAB52_RS07300, LAB52_RS07305, LAB52_RS07295, LAB52_RS07290, 695562.4.137_30.peg, LAB52_RS08425, LAB52_RS00535, LAB52_RS06170, LAB52_RS09805, LAB52_RS09440, LAB52_RS01635, LAB52_RS03185, LAB52_RS01145, LAB52_RS09885, LAB52_RS07335, LAB52_RS04505, celB, LAB52_RS09205, LAB52_RS04450, LAB52_RS08090, LAB52_RS09180, LAB52_RS02395, 695562.4.314_27.peg, 695562.4.315_27.peg, 695562.4.316_26.peg, 695562.4.375_25.peg, LAB52_RS08715, LAB52_RS08415, LAB52_RS08115, LAB52_RS03065, LAB52_RS08095, LAB52_RS08105, LAB52_RS07855, LAB52_RS02465, 695562.4.1850_7.peg, 695562.4.445_7.peg, 695562.4.1849_16.peg, 695562.4.887_16.peg, 695562.4.101_28.peg, 695562.4.102_29.peg, 695562.4.571_26.peg, LAB52_RS09405, LAB52_RS09410, LAB52_RS09395, brnQ, 695562.4.1114_27.peg, 695562.4.1245_27.peg, LAB52_RS05050, LAB52_RS05045, 695562.4.118_25.peg, 695562.4.119_23_24.peg, LAB52_RS08665, LAB52_RS09000, LAB52_RS08995, LAB52_RS09010, LAB52_RS09005, LAB52_RS02375, LAB52_RS02365, LAB52_RS02370, LAB52_RS02930, LAB52_RS04590, LAB52_RS04580, 695562.4.892_25.peg, 695562.4.893_23.peg, 695562.4.894_24.peg, 695562.4.910_28.peg, 695562.4.911_27.peg, 695562.4.912_26.peg, LAB52_RS09310, LAB52_RS00905, nhaC, pstC, pstA, LAB52_RS01745, pstB, 695562.4.1886.peg, LAB52_RS03650, LAB52_RS03645, LAB52_RS03660, LAB52_RS03655, 695562.4.1000_17.peg, LAB52_RS04875, 695562.4.956.peg, LAB52_RS01920, LAB52_RS02955, 695562.4.242.peg, LAB52_RS08685, LAB52_RS08695, LAB52_RS07985, LAB52_RS08690

Subsystem: Transport, extracellular